One subsystem of EMBL GEMs Haliscomenobacter hydrossis DSM 1100, a genome-scale metabolic model of Haliscomenobacter hydrossis DSM 1100: 18 reactions and 16 genes.
The model file names no subsystems; reactions are grouped by the subsystem or pathway that their identifiers have in BiGG, VMH, KEGG or MetaCyc, so a group may be only a fragment of its pathway.

1. 3-hydroxyisobutyryl-CoA hydrolase, EC 3.1.2.4
   H2O + (S)-3-Hydroxyisobutyryl-CoA -> CoA + H+ + 3-Hydroxy-2-methylpropanoate  (cytosol)

2. 3-hydroxyisobutyrate dehydrogenase, EC 1.1.1.35
   NAD+ + 3-Hydroxy-2-methylpropanoate -> H+ + NADH + (S)-Methylmalonate semialdehyde  (cytosol)

3. Acetolactate synthase, EC 2.2.1.6
   H+ + 2 Pyruvate -> (S)-2-Acetolactate + CO2  (cytosol)
   Genes: WP_013768857.1 and WP_013768858.1

4. Ketol-acid reductoisomerase (2,3-dihydroxy-3-methylbutanoate), EC 1.1.1.86
   (R)-2,3-Dihydroxy-3-methylbutanoate + NADP+ <-> (S)-2-Acetolactate + H+ + NADPH  (cytosol)

5. Acyl CoA dehydrogenase  isobutyryl CoA, EC 1.3.99.2
   O2 + 2 Isobutyryl-CoA -> 2 H2O + 2 2-Methylprop-2-enoyl-CoA  (cytosol)
   Genes: WP_013762932.1 or WP_013768386.1

6. Dihydroxy-acid dehydratase (2,3-dihydroxy-3-methylbutanoate), EC 4.2.1.9
   (R)-2,3-Dihydroxy-3-methylbutanoate -> 3-Methyl-2-oxobutanoate + H2O  (cytosol)
   Genes: WP_013763223.1 or WP_013768859.1

7. 2-isopropylmalate synthase, EC 2.3.3.13
   3-Methyl-2-oxobutanoate + Acetyl-CoA + H2O -> 3-Carboxy-3-hydroxy-4-methylpentanoate + CoA + H+  (cytosol)
   Genes: WP_013764453.1 or WP_013768303.1

8. 2-isopropylmalate hydratase, EC 4.2.1.33
   2-Isopropylmaleate + H2O <-> 3-Carboxy-3-hydroxy-4-methylpentanoate  (cytosol)
   Genes: WP_013764451.1 or (WP_013764451.1 and WP_013764452.1)

9. Valine transaminase, EC 2.6.1.6
   2-Oxoglutarate + L-Valine <-> 3-Methyl-2-oxobutanoate + L-Glutamate  (cytosol)
   Genes: WP_013768856.1 or WP_052324453.1

10. Isoleucine transaminase, EC 2.6.1.42
   2-Oxoglutarate + L-Isoleucine <-> (S)-3-Methyl-2-oxopentanoate + L-Glutamate  (cytosol)
   Genes: WP_013768856.1 or WP_052324453.1

11. Leucine transaminase, EC 2.6.1.67
   2-Oxoglutarate + L-Leucine <-> 4-Methyl-2-oxopentanoate + L-Glutamate  (cytosol)
   Genes: WP_013768856.1 or WP_052324453.1

12. 3-isopropylmalate dehydrogenase, EC 1.1.1.85
   3-Carboxy-2-hydroxy-4-methylpentanoate + NAD+ -> 3-Carboxy-4-methyl-2-oxopentanoate + H+ + NADH  (cytosol)
   Genes: WP_013764454.1 or WP_013768302.1

13. 2-Oxo-4-methyl-3-carboxypentanoate decarboxylation, EC 1.1.1.85
   3-Carboxy-4-methyl-2-oxopentanoate + H+ -> 4-Methyl-2-oxopentanoate + CO2  (cytosol)
   Genes: WP_013768302.1 (can also be spontaneous)

14. 3-isopropylmalate dehydratase, EC 4.2.1.33
   3-Carboxy-2-hydroxy-4-methylpentanoate <-> 2-Isopropylmaleate + H2O  (cytosol)
   Genes: WP_013764451.1 or (WP_013764451.1 and WP_013764452.1)

15. L-threonine deaminase, EC 4.3.1.19
   L-Threonine -> 2-Oxobutanoate + Ammonium  (cytosol)
   Genes: WP_013765054.1 or WP_013766337.1

16. 2-aceto-2-hydroxybutanoate synthase, EC 2.2.1.6
   2-Oxobutanoate + H+ + Pyruvate -> (S)-2-Aceto-2-hydroxybutanoate + CO2  (cytosol)
   Genes: WP_013768857.1 and WP_013768858.1

17. Ketol-acid reductoisomerase (2-Acetolactate), EC 1.1.1.86
   (S)-2-Aceto-2-hydroxybutanoate + H+ + NADPH <-> (R)-2,3-Dihydroxy-3-methylpentanoate + NADP+  (cytosol)

18. Dihydroxy-acid dehydratase (2,3-dihydroxy-3-methylpentanoate), EC 4.2.1.9
   (R)-2,3-Dihydroxy-3-methylpentanoate -> (S)-3-Methyl-2-oxopentanoate + H2O  (cytosol)
   Genes: WP_013763223.1 or WP_013768859.1

Genes: WP_013768857.1, WP_013768858.1, WP_013762932.1, WP_013768386.1, WP_013763223.1, WP_013768859.1, WP_013768856.1, WP_052324453.1, WP_013764454.1, WP_013768302.1, WP_013764451.1, WP_013764452.1, WP_013764453.1, WP_013768303.1, WP_013765054.1, WP_013766337.1

Subsystem: Valine, leucine, and isoleucine metabolism